Organism: Oryza alta
Source: MapMan bin assignment (PLAZA 5.0)

Component (4):
GWHGAZTO072613, GWHGAZTO021004, GWHGAZTO085728, GWHGAZTO036842

Component (2):
GWHGAZTO033099, GWHGAZTO082112

Component (5):
GWHGAZTO068600, GWHGAZTO039790, GWHGAZTO016851, GWHGAZTO077647, GWHGAZTO088552

Component (2):
GWHGAZTO076066, GWHGAZTO026122

Component (2):
GWHGAZTO085859, GWHGAZTO036973

Component (4):
GWHGAZTO049457, GWHGAZTO052196, GWHGAZTO096052, GWHGAZTO098606

Component (5):
GWHGAZTO029725, GWHGAZTO035877, GWHGAZTO052277, GWHGAZTO084808, GWHGAZTO098688

MapMan bin: Protein homeostasis > ubiquitin-proteasome system > 26S proteasome > 20S core particle > beta-type components
Identifier: 19.2.5.1.2
Parent bin: Protein homeostasis > ubiquitin-proteasome system > 26S proteasome > 20S core particle
Child terms with annotated genes: Protein homeostasis > ubiquitin-proteasome system > 26S proteasome > 20S core particle > beta-type components > component beta type-1 (4); Protein homeostasis > ubiquitin-proteasome system > 26S proteasome > 20S core particle > beta-type components > component beta type-2 (2); Protein homeostasis > ubiquitin-proteasome system > 26S proteasome > 20S core particle > beta-type components > component beta type-3 (5); Protein homeostasis > ubiquitin-proteasome system > 26S proteasome > 20S core particle > beta-type components > component beta type-4 (2); Protein homeostasis > ubiquitin-proteasome system > 26S proteasome > 20S core particle > beta-type components > component beta type-5 (2); Protein homeostasis > ubiquitin-proteasome system > 26S proteasome > 20S core particle > beta-type components > component beta type-6 (4); Protein homeostasis > ubiquitin-proteasome system > 26S proteasome > 20S core particle > beta-type components > component beta type-7 (5)
